USP10
Organism: Homo sapiens
Evidence: text mining, prediction, high-throughput screens or automatic expansion of pathway diagrams; not curated as such by hand
Identifier: Q14694
Protein name: Ubiquitin carboxyl-terminal hydrolase 10

Text-mined or predicted regulation:
1. Transcription factors without a cited paper, each regulates transcription of USP10: ARID3A, ATF7, BACH1, BACH2, CEBPG, CREB1, ESRRA, ETV1, FLI1, HNF4G, HOXB13, MAFB, MAFF, MAFK, MAX, MEIS1, MEIS2, MNT, NCOA3, NFATC1, NFE2, NFE2L2, NFYB, NR5A2, PBX2, PBX3, PGR, POU2F2, RELA, SNAI2, TFAP2A, ZNF24, ZNF384 [ReMap, DoRothEA confidence D]; CEBPA, ESR1, FOXA1, SPI1, STAT1, TFAP2C [PAZAR, ReMap, DoRothEA confidence B]; CTCF [ARACNe-GTEx, PAZAR, DoRothEA confidence D]; E2F1, E2F4, EGR1, ETS1, FOS, GATA2, GATA3, HNF4A, MITF, SOX2 [PAZAR, DoRothEA confidence D]; GFI1B [HOCOMOCO, JASPAR, ReMap, DoRothEA confidence C]